One subsystem of AGORA2 Colibacter massiliensis DSM 103304, a genome-scale metabolic model of Colibacter massiliensis DSM 103304, version 2.01: 14 reactions and 15 genes.

reaction | equation | compartment | EC | gene rule | PMID
aspartate kinase, irreversible | L-aspartate + ATP -> 4-Phospho-L-aspartate + ADP | cytosol | - | BQ2674_RS03430 | -
aspartate-semialdehyde dehydrogenase | L-Aspartate 4-semialdehyde + Nicotinamide adenine dinucleotide phosphate + hydrogenphosphate <-> 4-Phospho-L-aspartate + proton + Nicotinamide adenine dinucleotide phosphate - reduced | cytosol | 1.2.1.11 | BQ2674_RS05970 | -
choline dehydrogenase | Choline + Nicotinamide adenine dinucleotide -> betaine aldehyde + proton + Nicotinamide adenine dinucleotide - reduced | cytosol | 1.1.1.-, 1.1.1.1 | BQ2674_RS01170 | -
glycine-cleavage complex | Dihydrolipolprotein + Nicotinamide adenine dinucleotide -> proton + Lipoylprotein + Nicotinamide adenine dinucleotide - reduced | cytosol | 1.8.1.4 | BQ2674_RS04135 | -
homoserine dehydrogenase (NADH) | L-homoserine + Nicotinamide adenine dinucleotide <-> L-Aspartate 4-semialdehyde + proton + Nicotinamide adenine dinucleotide - reduced | cytosol | 1.1.1.3 | BQ2674_RS01800 | -
homoserine dehydrogenase (NADPH) | L-homoserine + Nicotinamide adenine dinucleotide phosphate <-> L-Aspartate 4-semialdehyde + proton + Nicotinamide adenine dinucleotide phosphate - reduced | cytosol | 1.1.1.3 | BQ2674_RS01800 | -
homoserine kinase | ATP + L-homoserine -> ADP + proton + O-phosphonato-L-homoserine(2-) | cytosol | 2.7.1.39 | BQ2674_RS01805 | -
Threonine Synthase | Water + O-phosphonato-L-homoserine(2-) -> hydrogenphosphate + L-threonine | cytosol | 4.2.3.1 | BQ2674_RS03000 | -
Threonine aldolase | L-threonine -> Acetaldehyde + Glycine | cytosol | - | BQ2674_RS01445 | -
L-Threonine Deaminase | L-threonine -> 2-Oxobutanoate + Ammonium | cytosol | 4.3.1.19 | BQ2674_RS03350 | -
3-Phospho-D-glycerateNAD+ 2-oxidoreductase | 3-Phospho-D-glycerate + Nicotinamide adenine dinucleotide <-> 3-phosphonatooxypyruvate(3-) + proton + Nicotinamide adenine dinucleotide - reduced | cytosol | 1.1.1.95 | BQ2674_RS07730 or BQ2674_RS04395 or BQ2674_RS06620 or BQ2674_RS05075 | -
Phosphoserine Transaminase | 3-phosphonatooxypyruvate(3-) + L-glutamate -> 2-Oxoglutarate + O-Phospho-L-serine | cytosol | 2.6.1.52 | BQ2674_RS04400 | -
Phosphoserine Phosphatase (L-Serine) | Water + O-Phospho-L-serine -> hydrogenphosphate + L-serine | cytosol | 3.1.3.3 | BQ2674_RS07885 | -
L-allo-Threonine Aldolase | L-Allo-threonine -> Acetaldehyde + Glycine | cytosol | - | BQ2674_RS01445 | -

Genes: BQ2674_RS05970, BQ2674_RS03430, BQ2674_RS01170, BQ2674_RS04135, BQ2674_RS01800, BQ2674_RS01805, BQ2674_RS07730, BQ2674_RS04395, BQ2674_RS06620, BQ2674_RS05075, BQ2674_RS04400, BQ2674_RS07885, BQ2674_RS01445, BQ2674_RS03350, BQ2674_RS03000

Subsystem: Glycine, serine, alanine, and threonine metabolism